L-threonine degradation via oxydo-reductase pathway in Halovulum marinum

Class: Amino-acid degradation. Proteins placed by automatic annotation (unreviewed entries).

Sub-pathway: glycine from L-threonine
Step 1 of 2: L-threonine 3-dehydrogenase (EC 1.1.1.103). Genes: tdh (GE300_08305, A0A6L5YZA8)
  L-threonine + NAD(+) = (2S)-2-amino-3-oxobutanoate + NADH + H(+) [RHEA:13161]
Step 2 of 2: glycine C-acetyltransferase (EC 2.3.1.29). Genes: kbl (GE300_08300, A0A6L5YZ98)
  glycine + acetyl-CoA = (2S)-2-amino-3-oxobutanoate + CoA [RHEA:20736]
